Transport in Parapedobacter indicus RK1
Subsystem of EMBL GEMs Parapedobacter indicus RK1, a genome-scale metabolic model of Parapedobacter indicus RK1. It holds 60 reactions and 40 genes.
The model file names no subsystems; reactions are grouped by the subsystem or pathway that their identifiers have in BiGG, VMH, KEGG or MetaCyc, so a group may be only a fragment of its pathway.

- Adenosine [extracellular space] + H+ [extracellular space] -> Adenosine [cytosol] + H+ [cytosol]. Adenosine transport in via proton symport, encoded by WP_090628954.1.
- L-Arabinose [extracellular space] + H+ [extracellular space] <-> L-Arabinose [cytosol] + H+ [cytosol]. L-arabinose transport via proton symport, encoded by WP_090628494.1.
- ATP [cytosol] + Calcium [cytosol] + H2O [cytosol] -> ADP [cytosol] + H+ [cytosol] + Phosphate [cytosol] + Calcium [extracellular space]. Calcium efflux  via ABC system (EC 3.6.3, 3.6.3.8), encoded by WP_090630393.1.
- ATP [cytosol] + Cadmium [cytosol] + H2O [cytosol] -> ADP [cytosol] + H+ [cytosol] + Phosphate [cytosol] + Cadmium [extracellular space]. Cadmium transport out via ABC system (EC 3.6.3.46), encoded by WP_090624007.1.
- Cadmium [cytosol] + H+ [extracellular space] + Potassium [extracellular space] -> H+ [cytosol] + Potassium [cytosol] + Cadmium [extracellular space]. Cadminum transport out via antiport, encoded by WP_090629182.1.
- ATP [cytosol] + H2O [cytosol] + Choline [extracellular space] -> ADP [cytosol] + Choline [cytosol] + H+ [cytosol] + Phosphate [cytosol]. Choline transport via ABC system, encoded by WP_090632368.1 and WP_090632369.1.
- Citrate [extracellular space] + H+ [extracellular space] + Nickel [extracellular space] -> Citrate [cytosol] + H+ [cytosol] + Nickel [cytosol]. Citrate transport in via Ni complex, no gene assigned.
- Co2+ [cytosol] <-> Co2+ [extracellular space]. Cobalt (Co+2) transport via diffusion (extracellular to cytoplasm), encoded by WP_090629477.1.
- ATP [cytosol] + H2O [cytosol] + L-Carnitine [extracellular space] -> ADP [cytosol] + L-Carnitine [cytosol] + H+ [cytosol] + Phosphate [cytosol]. L-carnitine transport via ABC system, encoded by WP_090632368.1 and WP_090632369.1.
- ATP [cytosol] + Cu2+ [cytosol] + H2O [cytosol] -> ADP [cytosol] + H+ [cytosol] + Phosphate [cytosol] + Cu2+ [extracellular space]. Copper export via ATPase (EC 3.6.3.4), encoded by WP_090629007.1.
- Cytidine [extracellular space] + H+ [extracellular space] -> Cytidine [cytosol] + H+ [cytosol]. Cytidine transport in via proton symport, encoded by WP_090628954.1.
- D-Alanine [extracellular space] + H+ [extracellular space] <-> D-Alanine [cytosol] + H+ [cytosol]. D-alanine transport via proton symport, encoded by WP_090623978.1 or WP_090626294.1.
- H+ [extracellular space] + Dextrin [extracellular space] -> H+ [cytosol] + Dextrin [cytosol]. Dextrin transport in via proton symport, no gene assigned.
- Dihydroxyacetone [extracellular space] <-> Dihydroxyacetone [cytosol]. Dihydroxyacetone transport via facilitated diffusion, no gene assigned.
- H+ [extracellular space] + D-Serine [extracellular space] <-> H+ [cytosol] + D-Serine [cytosol]. D-serine transport via proton symport, encoded by WP_090626294.1.
- ATP [cytosol] + H2O [cytosol] + Fe2+ [extracellular space] -> ADP [cytosol] + Fe2+ [cytosol] + H+ [cytosol] + Phosphate [cytosol]. Iron (II) transport via ABC system, encoded by WP_090627385.1 or WP_090630084.1.
- ATP [cytosol] + H2O [cytosol] + 2 Citrate [extracellular space] + Fe3+ [extracellular space] -> ADP [cytosol] + 2 Citrate [cytosol] + Fe3+ [cytosol] + H+ [cytosol] + Phosphate [cytosol]. Iron  III  dicitrate transport via ABC system, encoded by WP_090625787.1.
- H+ [extracellular space] + Folate [extracellular space] <-> H+ [cytosol] + Folate [cytosol]. Folate transport via proton simport, no gene assigned.
- D-Galactonate [extracellular space] + H+ [extracellular space] <-> D-Galactonate [cytosol] + H+ [cytosol]. D-galactonate transport via proton symport, reversible, encoded by WP_090628523.1 or WP_090630921.1.
- D-Galactose [extracellular space] + H+ [extracellular space] -> D-Galactose [cytosol] + H+ [cytosol]. D galactose transport in via proton symport, encoded by WP_090626082.1 or WP_090626415.1 or WP_090628494.1.
- D-Galacturonate [extracellular space] + H+ [extracellular space] <-> D-Galacturonate [cytosol] + H+ [cytosol]. D-galacturonate transport via proton symport, reversible, encoded by WP_090628523.1 or WP_090630010.1.
- H+ [extracellular space] + D Gluconate [extracellular space] -> H+ [cytosol] + D Gluconate [cytosol]. D gluconate transport via proton symport, no gene assigned.
- D-Gluconate [extracellular space] + H+ [extracellular space] <-> D-Gluconate [cytosol] + H+ [cytosol]. D-gluconate transport via proton symport, reversible, encoded by WP_090631799.1.
- D-Glucuronate [extracellular space] + H+ [extracellular space] <-> D-Glucuronate [cytosol] + H+ [cytosol]. D-glucuronate transport via proton symport, reversible, encoded by WP_090628523.1 or WP_090630010.1.
- ATP [cytosol] + H2O [cytosol] + Beta-1,3/1,4-glucan (Barley, n=6, Glc beta1->3,4 Glc) [extracellular space] -> ADP [cytosol] + H+ [cytosol] + Phosphate [cytosol] + Beta-1,3/1,4-glucan (Barley, n=6, Glc beta1->3,4 Glc) [cytosol]. Glucan transport via ATP transporter, no gene assigned.
- ATP [cytosol] + H2O [cytosol] + Beta-1,3/1,4-glucan (Barley, n=4, Glc beta1->3,4 Glc) [extracellular space] -> ADP [cytosol] + H+ [cytosol] + Phosphate [cytosol] + Beta-1,3/1,4-glucan (Barley, n=4, Glc beta1->3,4 Glc) [cytosol]. Glucan transport via ATP transporter, no gene assigned.
- L-Glutamate [extracellular space] + H+ [extracellular space] <-> L-Glutamate [cytosol] + H+ [cytosol]. L glutamate transport via proton symport  reversible, encoded by WP_090626306.1 or WP_090627859.1.
- L-Glutamate [extracellular space] + Sodium [extracellular space] -> L-Glutamate [cytosol] + Sodium [cytosol]. Na+/glutamate symport, encoded by WP_090626306.1.
- Glycine betaine [extracellular space] + H+ [extracellular space] <-> Glycine betaine [cytosol] + H+ [cytosol]. Glycine betaine transport via proton symport, reversible, no gene assigned.
- Glycerol [extracellular space] -> Glycerol [cytosol]. Glycerol transport via uniport (facilitated diffusion), encoded by WP_090623627.1.
- H+ [periplasm] + Hexadecanoate (n-C16:0) [periplasm] -> H+ [cytosol] + Hexadecanoate (n-C16:0) [cytosol]. Hexadecanoate transport via proton symport, encoded by WP_090627063.1.
- H+ [extracellular space] + Inosine [extracellular space] -> H+ [cytosol] + Inosine [cytosol]. Inosine transport in via proton symport, encoded by WP_090628954.1.
- Phosphoenolpyruvate [cytosol] + Lactose [extracellular space] -> Pyruvate [cytosol] + Lactose-6-phosphate [cytosol]. Lactose transport via PEP:Pyr PTS, no gene assigned.
- ATP [cytosol] + H2O [cytosol] + Laminaribiose [extracellular space] -> ADP [cytosol] + H+ [cytosol] + Phosphate [cytosol] + Laminaribiose [cytosol]. Laminoribiose transport via ABC-transporter, no gene assigned.
- ATP [cytosol] + H2O [cytosol] + Maltoheptaose [extracellular space] -> ADP [cytosol] + H+ [cytosol] + Maltoheptaose [cytosol] + Phosphate [cytosol]. MALTHPabc, no gene assigned.
- H+ [periplasm] + L-Malate [periplasm] <-> H+ [cytosol] + L-Malate [cytosol]. Malate transport via diffusion (periplasm to cytosol), no gene assigned.
- H+ [extracellular space] + D-Mannose 6-phosphate [extracellular space] <-> H+ [cytosol] + D-Mannose 6-phosphate [cytosol]. MAN6P transport inout via proton symport, no gene assigned.
- ATP [cytosol] + H2O [cytosol] + Mannotriose (beta-1,4) [extracellular space] -> ADP [cytosol] + H+ [cytosol] + Phosphate [cytosol] + Mannotriose (beta-1,4) [cytosol]. Mannotriose transport via ABC transporter, no gene assigned.
- Magnesium [extracellular space] -> Magnesium [cytosol]. Magnesium transport in/out via permease (no H+), encoded by WP_090624720.1 or WP_090629477.1.
- ATP [cytosol] + H2O [cytosol] + Mn2+ [extracellular space] -> ADP [cytosol] + H+ [cytosol] + Mn2+ [cytosol] + Phosphate [cytosol]. Manganese transport via ABC system (EC 3.6.3.35), encoded by WP_090624574.1 and WP_090624576.1 and WP_090624578.1 and WP_090624580.1.
- H+ [extracellular space] + Mn2+ [extracellular space] -> H+ [cytosol] + Mn2+ [cytosol]. Manganese transport in via proton symport, encoded by WP_090625468.1.
- Sodium [cytosol] + 2 H+ [extracellular space] -> 2 H+ [cytosol] + Sodium [extracellular space]. Sodium proton antiporter (H:NA is 2), encoded by WP_090622972.1.
- H+ [periplasm] + Ammonium [periplasm] -> H+ [cytosol] + Ammonium [cytosol]. Ammonia ireversible transport (periplasm), encoded by WP_090624457.1.
- H+ [extracellular space] + Nitrate [extracellular space] -> H+ [cytosol] + Nitrate [cytosol]. Nitrate transport in via proton symport, encoded by WP_090632256.1.
- H+ [periplasm] + Undecaprenyl diphosphate galactose-rhamnose-mannose-abequose-acetyl [cytosol] -> H+ [cytosol] + Undecaprenyl diphosphate galactose-rhamnose-mannose-abequose-acetyl [periplasm]. O-antigen unit (O5) translocase, no gene assigned.
- Undecaprenyl diphosphate galactose-rhamnose-mannose-abequose-acetyl [periplasm] -> Undecaprenyl diphosphate galactose-rhamnose-mannose-abequose-acetyl [extracellular space]. O-antigen unit (O5) translocase, no gene assigned.
- H+ [periplasm] + Octadecanoate (n-C18:0) [periplasm] -> H+ [cytosol] + Octadecanoate (n-C18:0) [cytosol]. Octadecanoate transport via proton symport, no gene assigned.
- ATP [cytosol] + H2O [cytosol] + Phosphate [extracellular space] -> ADP [cytosol] + H+ [cytosol] + 2 Phosphate [cytosol]. Phosphate transport via ABC system (EC 3.6.3.27), encoded by WP_090626325.1 or WP_090626326.1 or (WP_090626132.1 and WP_090626324.1 and WP_090626325.1 and WP_090626326.1).
- ATP [cytosol] + H2O [cytosol] + L-Proline [extracellular space] -> ADP [cytosol] + H+ [cytosol] + Phosphate [cytosol] + L-Proline [cytosol]. L-proline transport via ABC system, encoded by WP_090632368.1 and WP_090632369.1.
- H+ [extracellular space] + Raffinose [extracellular space] -> H+ [cytosol] + Raffinose [cytosol]. Raffinose transport in via proton symport, no gene assigned.
- H+ [extracellular space] + Sulfate [extracellular space] -> H+ [cytosol] + Sulfate [cytosol]. Sulfate transport in via proton symport, encoded by WP_090627953.1 or WP_090632497.1.
- ATP [cytosol] + H2O [cytosol] + Spermidine [extracellular space] -> ADP [cytosol] + H+ [cytosol] + Phosphate [cytosol] + Spermidine [cytosol]. Spermidine transport via ABC system (EC 3.6.3.31), no gene assigned.
- Sulfur [extracellular space] <-> Sulfur [cytosol]. Sulfur diffusion, spontaneous (no gene).
- H+ [extracellular space] + Thymidine [extracellular space] -> H+ [cytosol] + Thymidine [cytosol]. Thymidine transport in via proton symport, encoded by WP_090628954.1.
- Phosphoenolpyruvate [cytosol] + Trehalose [extracellular space] -> Pyruvate [cytosol] + Alpha,alpha'-Trehalose 6-phosphate [cytosol]. Trehalose transport via PEP:Pyr PTS (EC 2.7.1.69), no gene assigned.
- H+ [periplasm] + Tetradecanoate (n-C14:0) [periplasm] -> H+ [cytosol] + Tetradecanoate (n-C14:0) [cytosol]. Tetradecanoate transport via proton symport, no gene assigned.
- ATP [cytosol] + H2O [cytosol] + Xylotriose [extracellular space] -> ADP [cytosol] + H+ [cytosol] + Phosphate [cytosol] + Xylotriose [cytosol]. Xylotriose ABC transport, no gene assigned.
- ATP [cytosol] + H2O [cytosol] + Xylobiose [extracellular space] -> ADP [cytosol] + H+ [cytosol] + Phosphate [cytosol] + Xylobiose [cytosol]. Xylobiose ABC transport, no gene assigned.
- H+ [extracellular space] + D-Xylose [extracellular space] -> H+ [cytosol] + D-Xylose [cytosol]. D-xylose transport in via proton symport, encoded by WP_090626199.1 or WP_090628494.1.
- Zinc [cytosol] + H+ [extracellular space] + Potassium [extracellular space] -> H+ [cytosol] + Potassium [cytosol] + Zinc [extracellular space]. Zinc transport out via antiport, encoded by WP_090629182.1.

Genes: WP_090628954.1, WP_090628494.1, WP_090630393.1, WP_090624007.1, WP_090629182.1, WP_090632368.1, WP_090632369.1, WP_090629477.1, WP_090629007.1, WP_090623978.1, WP_090626294.1, WP_090627385.1, WP_090630084.1, WP_090625787.1, WP_090628523.1, WP_090630921.1, WP_090626082.1, WP_090626415.1, WP_090630010.1, WP_090631799.1, WP_090626306.1, WP_090627859.1, WP_090623627.1, WP_090627063.1, WP_090624720.1, WP_090624574.1, WP_090624576.1, WP_090624578.1, WP_090624580.1, WP_090625468.1, WP_090622972.1, WP_090624457.1, WP_090632256.1, WP_090626325.1, WP_090626326.1, WP_090626132.1, WP_090626324.1, WP_090627953.1, WP_090632497.1, WP_090626199.1